Pathway: Sphingolipid metabolism - Meriones unguiculatus (Mongolian gerbil)
KEGG pathway mun00600
Organism: Meriones unguiculatus (Mongolian gerbil) (Eukaryotes > Animals > Mammals > Rodents)
Projected from a reference pathway through KEGG orthologs, so not all of it need apply to this organism.
Class: Metabolism > Lipid metabolism

Sphingosine biosynthesis (module M00099, complete in this genome):
(1) Palmitoyl-CoA => 3-Dehydrosphinganine. Palmitoyl-CoA + L-Serine <=> 3-Dehydrosphinganine + CoA + CO2 (R01281, EC 2.3.1.50). Catalysed by serine palmitoyltransferase: Sptlc3 (110551768), Sptlc2 (110558393), Sptlc1 (110566619).
(2) 3-Dehydrosphinganine => Sphinganine. Sphinganine + NADP+ <=> 3-Dehydrosphinganine + NADPH + H+ (R02978, EC 1.1.1.102). Catalysed by 3-dehydrosphinganine reductase: Kdsr (110557803).
(3) Sphinganine => Dihydroceramide. Acyl-CoA + Sphinganine <=> CoA + Dihydroceramide (R06517, EC 2.3.1.291, 2.3.1.297, 2.3.1.298, 2.3.1.299). Catalysed by sphingoid base N-stearoyltransferase: Cers1 (110549168); sphingoid base N-palmitoyltransferase: Cers6 (110547789), Cers5 (110547416); very-long-chain ceramide synthase: Cers2 (110560786); very-long-chain ceramide synthase / ultra-long-chain ceramide synthase: Cers3 (110546438).
(4) Dihydroceramide => N-Acylsphingosine. Dihydroceramide + 2 Ferrocytochrome b5 + Oxygen + 2 H+ <=> N-Acylsphingosine + 2 Ferricytochrome b5 + 2 H2O (R06519, EC 1.14.19.17). Catalysed by sphingolipid 4-desaturase/C4-monooxygenase: Degs1 (110546668), Degs2 (110551777), 110559919.
(5) N-Acylsphingosine => Sphingosine. N-Acylsphingosine + H2O <=> Fatty acid + Sphingosine (R01494, EC 3.5.1.23). Catalysed by alkaline ceramidase: Acer1 (110546273), Acer2 (110556138); acid ceramidase: Asah1 (110558780); neutral ceramidase: Asah2 (110558525).

Lactosylceramide biosynthesis (module M00066, complete in this genome):
(1) N-Acylsphingosine => Glucosylceramide. UDP-glucose + N-Acylsphingosine <=> UDP + Glucosylceramide (R01497, EC 2.4.1.80). Catalysed by ceramide glucosyltransferase: Ugcg (110566762).
(2) Glucosylceramide => Lactosylceramide. Glucosylceramide + UDP-alpha-D-galactose <=> Lactosylceramide + UDP (R03354, EC 2.4.1.274). Catalysed by beta-1,4-galactosyltransferase 6: B4galt6 (110541438); beta-1,4-galactosyltransferase 5: B4galt5 (110548985).

Sphingosine degradation (module M00100, complete in this genome):
(1) Sphingosine => Sphingosine 1-phosphate. Sphingosine + ATP <=> Sphingosine 1-phosphate + ADP (R01926, EC 2.7.1.91). Catalysed by sphingosine kinase: Sphk2 (110550495), Sphk1 (110564670).
(2) Sphingosine 1-phosphate => Ethanolamine phosphate. Sphingosine 1-phosphate <=> Ethanolamine phosphate + Hexadecenal (R06516, EC 4.1.2.27). Catalysed by sphinganine-1-phosphate aldolase: Sgpl1 (110558084).

Sulfoglycolipids biosynthesis, ceramide/1-alkyl-2-acylglycerol => sulfatide/seminolipid (module M00067, complete in this genome):
(1) N-Acylsphingosine => Galactosylceramide. UDP-alpha-D-galactose + N-Acylsphingosine <=> UDP + Galactosylceramide (R01500, EC 2.4.1.47). Catalysed by ceramide galactosyltransferase: Ugt8 (110539856).
(2) Galactosylceramide => Sulfatide. 3'-Phosphoadenylyl sulfate + Galactosylceramide <=> Adenosine 3',5'-bisphosphate + Sulfatide (R04017, EC 2.8.2.11). Catalysed by galactosylceramide sulfotransferase: Gal3st1 (110557859).
(3) New starting compound: 1-Alkyl-2-acylglycerol => Galactosyl-1-alkyl-2-acylglycerol. 1-Alkyl-2-acylglycerol + UDP-alpha-D-galactose <=> Galactosyl-1-alkyl-2-acylglycerol + UDP (R10804, EC 2.4.1.47). Catalysed by ceramide galactosyltransferase: Ugt8.
(4) Galactosyl-1-alkyl-2-acylglycerol => Seminolipid. 3'-Phosphoadenylyl sulfate + Galactosyl-1-alkyl-2-acylglycerol <=> Adenosine 3',5'-bisphosphate + Seminolipid (R10805, EC 2.8.2.11). Catalysed by galactosylceramide sulfotransferase: Gal3st1.

Further reactions:
- Dihydroceramide => Sphinganine. Dihydroceramide + H2O <=> Fatty acid + Sphinganine (R06518, EC 3.5.1.23). Catalysed by dihydroceramidase: Acer3 (110540288); acid ceramidase: Asah1; neutral ceramidase: Asah2.
- Sphinganine => Sphinganine 1-phosphate. ATP + Sphinganine <=> ADP + Sphinganine 1-phosphate (R02976, EC 2.7.1.91). Catalysed by sphingosine kinase: Sphk2, Sphk1.
- Sphinganine 1-phosphate => Ethanolamine phosphate. Sphinganine 1-phosphate <=> Ethanolamine phosphate + Hexadecanal (R02464, EC 4.1.2.27). Catalysed by sphinganine-1-phosphate aldolase: Sgpl1.
- Sphinganine 1-phosphate => Sphinganine. Sphinganine 1-phosphate + H2O <=> Sphinganine + Orthophosphate (R06520, EC 3.1.3.4). Catalysed by phospholipid phosphatase: Plpp3 (110556364), Plpp2 (110551382), Plpp1 (110558764); sphingosine-1-phosphate phosphatase 1: Sgpp1 (110557569); sphingosine-1-phosphate phosphotase 2: Sgpp2 (110549410).
- Phytoceramide => Phytosphingosine. Phytoceramide + H2O <=> Fatty acid + Phytosphingosine (R06528, EC 3.5.1.23). Catalysed by acid ceramidase: Asah1; neutral ceramidase: Asah2.
- N-Acylsphingosine => Ceramide 1-phosphate. ATP + N-Acylsphingosine <=> ADP + Ceramide 1-phosphate (R01495, EC 2.7.1.138). Catalysed by ceramide kinase: Cerk (110562370).
- Ceramide 1-phosphate => N-Acylsphingosine. Ceramide 1-phosphate + H2O <=> N-Acylsphingosine + Orthophosphate (R06522, EC 3.1.3.4). Catalysed by phospholipid phosphatase: Plpp3, Plpp2, Plpp1; sphingosine-1-phosphate phosphatase 1: Sgpp1; sphingosine-1-phosphate phosphotase 2: Sgpp2.
- Galactosylceramide => N-Acylsphingosine. Galactosylceramide + H2O <=> D-Galactose + N-Acylsphingosine (R03617, EC 3.2.1.46). Catalysed by galactosylceramidase: Galc (110551253).
- Sphingomyelin => N-Acylsphingosine. Sphingomyelin + H2O <=> N-Acylsphingosine + Choline phosphate (R02541, EC 3.1.4.12). Catalysed by sphingomyelin phosphodiesterase: Smpd1 (110559577); sphingomyelin phosphodiesterase 2: Smpd2 (110555436); sphingomyelin phosphodiesterase 3: Smpd3 (110545920); sphingomyelin phosphodiesterase 4: Smpd4 (110558436); ectonucleotide pyrophosphatase/phosphodiesterase family member 7: Enpp7 (110549922).
- N-Acylsphingosine <=> Sphingomyelin. N-Acylsphingosine + Phosphatidylcholine <=> Sphingomyelin + 1,2-Diacyl-sn-glycerol (R08969, EC 2.7.8.27). Catalysed by sphingomyelin synthase / ceramide phosphoethanolamine synthase / phosphatidylethanolamine phospholipase C: Sgms2 (110546451), Sgms1 (110558522).
- N-Acylsphingosine => Ceramide phosphoethanolamine. Phosphatidylethanolamine + N-Acylsphingosine <=> Ceramide phosphoethanolamine + 1,2-Diacyl-sn-glycerol (R13541, EC 2.7.8.48). Catalysed by sphingomyelin synthase / ceramide phosphoethanolamine synthase / phosphatidylethanolamine phospholipase C: Sgms2, Sgms1.
- Digalactosylceramide => Galactosylceramide. Digalactosylceramide + H2O <=> Galactosylceramide + D-Galactose (R04019, EC 3.2.1.22). Catalysed by alpha-galactosidase: Gla (110543056).
- Sulfatide => Galactosylceramide. Sulfatide + H2O <=> Galactosylceramide + Sulfate (R04856, EC 3.1.6.8). Catalysed by arylsulfatase A: Arsa (110549681).
- Digalactosylceramide => Digalactosylceramide sulfate. 3'-Phosphoadenylyl sulfate + Digalactosylceramide <=> Adenosine 3',5'-bisphosphate + Digalactosylceramide sulfate (R05105, EC 2.8.2.11). Catalysed by galactosylceramide sulfotransferase: Gal3st1.
- Sphingosine => N-Acylsphingosine. Acyl-CoA + Sphingosine <=> CoA + N-Acylsphingosine (R01496, EC 2.3.1.291, 2.3.1.297, 2.3.1.298, 2.3.1.299). Catalysed by sphingoid base N-stearoyltransferase: Cers1; sphingoid base N-palmitoyltransferase: Cers6, Cers5; very-long-chain ceramide synthase: Cers2; very-long-chain ceramide synthase / ultra-long-chain ceramide synthase: Cers3.
- Sphingosine => Psychosine. UDP-alpha-D-galactose + Sphingosine <=> UDP + Psychosine (R01928, EC 2.4.1.47). Catalysed by ceramide galactosyltransferase: Ugt8.
- Psychosine => Sphingosine. Psychosine + H2O <=> D-Galactose + Sphingosine (R13179, EC 3.2.1.46). Catalysed by galactosylceramidase: Galc.
- Glucosylceramide => N-Acylsphingosine. Glucosylceramide + H2O <=> D-Glucose + N-Acylsphingosine (R01498, EC 3.2.1.45). Catalysed by glucosylceramidase: Gba1 (110558085); non-lysosomal glucosylceramidase: Gba2 (110561880).
- Lactosylceramide => Glucosylceramide. Lactosylceramide + H2O <=> Glucosylceramide + D-Galactose (R03355, EC 3.2.1.23). Catalysed by beta-galactosidase: Glb1 (110547909).
- Lactosylceramide => Lactosylceramide sulfate. 3'-Phosphoadenylyl sulfate + Lactosylceramide <=> Adenosine 3',5'-bisphosphate + Lactosylceramide sulfate (R12960, EC 2.8.2.11). Catalysed by galactosylceramide sulfotransferase: Gal3st1.
- Lactosylceramide sulfate => Lactosylceramide. Lactosylceramide sulfate + H2O <=> Lactosylceramide + Sulfate (R12961, EC 3.1.6.8). Catalysed by arylsulfatase A: Arsa.
- Lactosylceramide sulfate => Gangliotriaosylceramide-II3 sulfate. UDP-N-acetyl-D-galactosamine + Lactosylceramide sulfate <=> UDP + Gangliotriaosylceramide-II3 sulfate (R12962, EC 2.4.1.92). Catalysed by (N-Acetylneuraminyl)-galactosylglucosylceramide N-acetylgalactosaminyltransferase: B4galnt1 (110561316).
- Gangliotriaosylceramide-II3 sulfate => Lactosylceramide sulfate. Gangliotriaosylceramide-II3 sulfate + H2O <=> Lactosylceramide sulfate + N-Acetyl-D-galactosamine (R12963, EC 3.2.1.52). Catalysed by hexosaminidase: Hexa (110549565), Hexb (110550017).
- Sphingosine 1-phosphate => Sphingosine. Sphingosine 1-phosphate + H2O <=> Sphingosine + Orthophosphate (R06521, EC 3.1.3.4). Catalysed by phospholipid phosphatase: Plpp3, Plpp2, Plpp1; sphingosine-1-phosphate phosphatase 1: Sgpp1; sphingosine-1-phosphate phosphotase 2: Sgpp2.
- GM4 => Galactosylceramide. Galactosylceramide + N-Acetylneuraminate <=> GM4 + H2O (R04018, EC 3.2.1.18). Catalysed by sialidase-1: Neu1 (110560097); sialidase-2/3/4: Neu2 (110552962), Neu4 (110545740), Neu3 (110562274).
- Globoside => alpha-D-Galactosyl-(1->4)-beta-D-galactosyl-(1->4)-beta-D-glucosyl-(1<->1)-ceramide. alpha-D-Galactosyl-(1->4)-beta-D-galactosyl-(1->4)-beta-D-glucosyl-(1<->1)-ceramide + N-Acetyl-D-galactosamine <=> Globoside + H2O (R04184, EC 3.2.1.52). Catalysed by hexosaminidase: Hexa, Hexb.
- alpha-D-Galactosyl-(1->4)-beta-D-galactosyl-(1->4)-beta-D-glucosyl-(1<->1)-ceramide => Lactosylceramide. alpha-D-Galactosyl-(1->4)-beta-D-galactosyl-(1->4)-beta-D-glucosyl-(1<->1)-ceramide + H2O <=> D-Galactose + Lactosylceramide (R03618, EC 3.2.1.22). Catalysed by alpha-galactosidase: Gla.
- D-Galactosyl-N-acetyl-D-galactosaminyl-(N-acetylneuraminyl)-D-galactosyl-D-glucosylceramide => N-Acetyl-D-galactosaminyl-(N-acetylneuraminyl)-D-galactosyl-D-glucosylceramide. D-Galactosyl-N-acetyl-D-galactosaminyl-(N-acetylneuraminyl)-D-galactosyl-D-glucosylceramide + H2O <=> N-Acetyl-D-galactosaminyl-(N-acetylneuraminyl)-D-galactosyl-D-glucosylceramide + D-Galactose (R04633, EC 3.2.1.23). Catalysed by beta-galactosidase: Glb1.
- N-Acetyl-D-galactosaminyl-(N-acetylneuraminyl)-D-galactosyl-D-glucosylceramide => GM3. N-Acetyl-D-galactosaminyl-(N-acetylneuraminyl)-D-galactosyl-D-glucosylceramide + H2O <=> GM3 + N-Acetyl-D-galactosamine (R04586, EC 3.2.1.52). Catalysed by hexosaminidase: Hexa, Hexb.
- GM3 => Lactosylceramide. Lactosylceramide + N-Acetylneuraminate <=> GM3 + H2O (R03491, EC 3.2.1.18). Catalysed by sialidase-1: Neu1; sialidase-2/3/4: Neu2, Neu4, Neu3.
- GA1 => GA2. GA1 + H2O <=> GA2 + D-Galactose (R05112, EC 3.2.1.23). Catalysed by beta-galactosidase: Glb1.
- GA2 => Lactosylceramide. GA2 + H2O <=> Lactosylceramide + N-Acetyl-D-galactosamine (R03492, EC 3.2.1.52). Catalysed by hexosaminidase: Hexa, Hexb.
- D-Glucosylsphingosine => Sphingosine. D-Glucosylsphingosine + H2O <=> D-Glucose + Sphingosine (R13178, EC 3.2.1.45). Catalysed by glucosylceramidase: Gba1; non-lysosomal glucosylceramidase: Gba2.

Other genes on the map:
- Gm2a (110547223): ganglioside GM2 activator [K12383]
- Psapl1 (110544731): proactivator polypeptide-like 1 [K12382]
- Psap (110560414): prosaposin isoform X1 [K12382]

Compounds on the reference map, across all species:
L-Serine; Palmitoyl-CoA; N-Acylsphingosine; Sphingosine; Ethanolamine phosphate; Sphingomyelin; Sphinganine; Sphinganine 1-phosphate; Glucosylceramide; Lactosylceramide; Psychosine; Galactosylceramide; 3-Dehydrosphinganine; Ceramide 1-phosphate; D-Glucosylsphingosine; Globoside; Lactosylceramide sulfate; Sphingosyl-phosphocholine; GM3; alpha-D-Galactosyl-(1->4)-beta-D-galactosyl-(1->4)-beta-D-glucosyl-(1<->1)-ceramide; N-Acetyl-D-galactosaminyl-(N-acetylneuraminyl)-D-galactosyl-D-glucosylceramide; D-Galactosyl-N-acetyl-D-galactosaminyl-(N-acetylneuraminyl)-D-galactosyl-D-glucosylceramide; Ceramide 2-aminoethylphosphonate; Ceramide phosphoethanolamine; Sphingosine 1-phosphate; Sulfatide; Digalactosylceramide; Digalactosylceramide sulfate; GM4; GA2; GA1; Dihydroceramide; Phytosphingosine; Phytoceramide; Gangliotriaosylceramide-II3 sulfate

Modules complete in this genome:
- Lactosylceramide biosynthesis (M00066)
- Sphingosine biosynthesis (M00099)
- Sphingosine degradation (M00100)
- Sulfoglycolipids biosynthesis, ceramide/1-alkyl-2-acylglycerol => sulfatide/seminolipid (M00067)
- Ceramide biosynthesis (M00094)

Related pathways:
- Glycine, serine and threonine metabolism; Glycosphingolipid biosynthesis - lacto and neolacto series; Glycosphingolipid biosynthesis - globo and isoglobo series; Glycosphingolipid biosynthesis - ganglio series
